Organism: Leptospira fluminis. Proteins placed by automatic annotation (unreviewed entries).

Sub-pathway: IMP from 5-formamido-1-(5-phospho-D-ribosyl)imidazole-4-carboxamide
Step 1 of 1: IMP cyclohydrolase (EC 3.5.4.10); phosphoribosylaminoimidazolecarboxamide formyltransferase (EC 2.1.2.3). Genes: purH (EHO61_14105, A0A4R9GMS6)
  IMP + H2O = 5-formamido-1-(5-phospho-D-ribosyl)imidazole-4-carboxamide [RHEA:18445]
  (6R)-10-formyltetrahydrofolate + 5-amino-1-(5-phospho-beta-D-ribosyl)imidazole-4-carboxamide = 5-formamido-1-(5-phospho-D-ribosyl)imidazole-4-carboxamide + (6S)-5,6,7,8-tetrahydrofolate [RHEA:22192]

Sub-pathway: N(1)-(5-phospho-D-ribosyl)glycinamide from 5-phospho-alpha-D-ribose 1-diphosphate
Step 1 of 2: amidophosphoribosyltransferase (EC 2.4.2.14). Genes: purF (EHO61_11605, A0A4R9GNJ9)
  5-phospho-beta-D-ribosylamine + L-glutamate + diphosphate = 5-phospho-alpha-D-ribose 1-diphosphate + L-glutamine + H2O [RHEA:14905]
Step 2 of 2: phosphoribosylamine--glycine ligase (EC 6.3.4.13). Genes: purD (EHO61_02395, A0A4R9GT28)
  5-phospho-beta-D-ribosylamine + glycine + ATP = N(1)-(5-phospho-beta-D-ribosyl)glycinamide + ADP + phosphate + H(+) [RHEA:17453]

Sub-pathway: N(2)-formyl-N(1)-(5-phospho-D-ribosyl)glycinamide from N(1)-(5-phospho-D-ribosyl)glycinamide (10-formyl THF route)
Step 1 of 1: phosphoribosylglycinamide formyltransferase 1 (EC 2.1.2.2). Genes: purN (EHO61_14110, A0A4R9GNR7)
  N(1)-(5-phospho-beta-D-ribosyl)glycinamide + (6R)-10-formyltetrahydrofolate = N(2)-formyl-N(1)-(5-phospho-beta-D-ribosyl)glycinamide + (6S)-5,6,7,8-tetrahydrofolate + H(+) [RHEA:15053]

Sub-pathway: N(2)-formyl-N(1)-(5-phospho-D-ribosyl)glycinamide from N(1)-(5-phospho-D-ribosyl)glycinamide (formate route)
Step 1 of 1: phosphoribosylglycinamide formyltransferase 2 (EC 6.3.1.21). Genes: purT (EHO61_05160, A0A4R9GT71)
  N(1)-(5-phospho-beta-D-ribosyl)glycinamide + formate + ATP = N(2)-formyl-N(1)-(5-phospho-beta-D-ribosyl)glycinamide + ADP + phosphate + H(+) [RHEA:24829]

Sub-pathway: 5-amino-1-(5-phospho-D-ribosyl)imidazole from N(2)-formyl-N(1)-(5-phospho-D-ribosyl)glycinamide
Step 1 of 2: phosphoribosylformylglycinamidine synthase (EC 6.3.5.3). Genes: purL (EHO61_10000, A0A4R9GP80), purS (EHO61_00250, A0A4R9GTM2)
  N(2)-formyl-N(1)-(5-phospho-beta-D-ribosyl)glycinamide + L-glutamine + ATP + H2O = 2-formamido-N(1)-(5-O-phospho-beta-D-ribosyl)acetamidine + L-glutamate + ADP + phosphate + H(+) [RHEA:17129]
Step 1 of 2: phosphoribosylformylglycinamidine synthase (EC 6.3.5.3); glutaminase (EC 3.5.1.2). Genes: purQ (EHO61_00245, A0A4R9GV16)
  N(2)-formyl-N(1)-(5-phospho-beta-D-ribosyl)glycinamide + L-glutamine + ATP + H2O = 2-formamido-N(1)-(5-O-phospho-beta-D-ribosyl)acetamidine + L-glutamate + ADP + phosphate + H(+) [RHEA:17129]
  L-glutamine + H2O = L-glutamate + NH4(+) [RHEA:15889]
Step 2 of 2: phosphoribosylformylglycinamidine cyclo-ligase (EC 6.3.3.1). Genes: purM (EHO61_09060, A0A4R9GNU1)
  2-formamido-N(1)-(5-O-phospho-beta-D-ribosyl)acetamidine + ATP = 5-amino-1-(5-phospho-beta-D-ribosyl)imidazole + ADP + phosphate + H(+) [RHEA:23032]

Sub-pathway: 5-amino-1-(5-phospho-D-ribosyl)imidazole-4-carboxylate from 5-amino-1-(5-phospho-D-ribosyl)imidazole (N5-CAIR route)
Step 1 of 2: 5-(carboxyamino)imidazole ribonucleotide synthase (EC 6.3.4.18). Genes: purK (EHO61_10085, A0A4R9GR64)
  5-amino-1-(5-phospho-beta-D-ribosyl)imidazole + hydrogencarbonate + ATP = 5-carboxyamino-1-(5-phospho-D-ribosyl)imidazole + ADP + phosphate + 2 H(+) [RHEA:19317]
Step 2 of 2: 5-(carboxyamino)imidazole ribonucleotide mutase (EC 5.4.99.18). Genes: purE (EHO61_10080, A0A4R9GPA9)
  5-carboxyamino-1-(5-phospho-D-ribosyl)imidazole + H(+) = 5-amino-1-(5-phospho-D-ribosyl)imidazole-4-carboxylate [RHEA:13193]

Sub-pathway: 5-amino-1-(5-phospho-D-ribosyl)imidazole-4-carboxamide from 5-amino-1-(5-phospho-D-ribosyl)imidazole-4-carboxylate
Step 1 of 2: phosphoribosylaminoimidazolesuccinocarboxamide synthase (EC 6.3.2.6). Genes: purC (EHO61_00255, A0A4R9GTC5)
  5-amino-1-(5-phospho-D-ribosyl)imidazole-4-carboxylate + L-aspartate + ATP = (2S)-2-[5-amino-1-(5-phospho-beta-D-ribosyl)imidazole-4-carboxamido]succinate + ADP + phosphate + 2 H(+) [RHEA:22628]
Step 2 of 2: adenylosuccinate lyase (EC 4.3.2.2). Genes: EHO61_09140 (A0A4R9GNW5)
  N(6)-(1,2-dicarboxyethyl)-AMP = fumarate + AMP [RHEA:16853]
  (2S)-2-[5-amino-1-(5-phospho-beta-D-ribosyl)imidazole-4-carboxamido]succinate = 5-amino-1-(5-phospho-beta-D-ribosyl)imidazole-4-carboxamide + fumarate [RHEA:23920]

Pathway: IMP biosynthesis via de novo pathway (purine metabolism) in Leptospira fluminis.
